Peptidoglycan biosynthesis in Thiobacillus denitrificans

Class: Cell wall biogenesis. Proteins placed by automatic annotation (unreviewed entries).

Member: D-alanine--D-alanine ligase (EC 6.3.2.4). Genes: ddl (ABW22_08110, A0A106BPJ3)
  2 D-alanine + ATP = D-alanyl-D-alanine + ADP + phosphate + H(+) [RHEA:11224]
Member: UDP-N-acetylmuramate dehydrogenase (EC 1.3.1.98). Genes: murB (ABW22_08115, A0A106BPF5)
  UDP-N-acetyl-alpha-D-muramate + NADP(+) = UDP-N-acetyl-3-O-(1-carboxyvinyl)-alpha-D-glucosamine + NADPH + H(+) [RHEA:12248]
Member: glutamate racemase (EC 5.1.1.3). Genes: murI (ABW22_13365, A0A106BKX0)
  L-glutamate = D-glutamate [RHEA:12813]
Member: UDP-N-acetylmuramoyl-L-alanine--D-glutamate ligase (EC 6.3.2.9). Genes: murD (ABW22_08135, A0A125BCQ5)
  UDP-N-acetyl-alpha-D-muramoyl-L-alanine + D-glutamate + ATP = UDP-N-acetyl-alpha-D-muramoyl-L-alanyl-D-glutamate + ADP + phosphate + H(+) [RHEA:16429]
Member: UDP-N-acetylglucosamine 1-carboxyvinyltransferase (EC 2.5.1.7). Genes: murA (ABW22_01585, A0A125BDQ7)
  phosphoenolpyruvate + UDP-N-acetyl-alpha-D-glucosamine = UDP-N-acetyl-3-O-(1-carboxyvinyl)-alpha-D-glucosamine + phosphate [RHEA:18681]
Member: UDP-N-acetylmuramate--L-alanine ligase (EC 6.3.2.8). Genes: murC (ABW22_08120, A0A119CWA7)
  UDP-N-acetyl-alpha-D-muramate + L-alanine + ATP = UDP-N-acetyl-alpha-D-muramoyl-L-alanine + ADP + phosphate + H(+) [RHEA:23372]
Member: UDP-N-acetylmuramoyl-L-alanyl-D-glutamate--2,6-diaminopimelate ligase (EC 6.3.2.13). Genes: murE (ABW22_08150, A0A106BPK6)
  UDP-N-acetyl-alpha-D-muramoyl-L-alanyl-D-glutamate + meso-2,6-diaminopimelate + ATP = UDP-N-acetyl-alpha-D-muramoyl-L-alanyl-gamma-D-glutamyl-meso-2,6-diaminopimelate + ADP + phosphate + H(+) [RHEA:23676]
Member: peptidoglycan glycosyltransferase (EC 2.4.99.28). Genes: mtgA (ABW22_07320, A0A106BQF6), ABW22_05475 (A0A106BQQ6), mrdB (ABW22_06185, A0A106BQW7), ftsW (ABW22_08130, A0A125BCQ7)
  [GlcNAc-(1->4)-Mur2Ac(oyl-L-Ala-gamma-D-Glu-L-Lys-D-Ala-D-Ala)](n)-di-trans,octa-cis-undecaprenyl diphosphate + beta-D-GlcNAc-(1->4)-Mur2Ac(oyl-L-Ala-gamma-D-Glu-L-Lys-D-Ala-D-Ala)-di-trans,octa-cis-undecaprenyl diphosphate = [GlcNAc-(1->4)-Mur2Ac(oyl-L-Ala-gamma-D-Glu-L-Lys-D-Ala-D-Ala)](n+1)-di-trans,octa-cis-undecaprenyl diphosphate + di-trans,octa-cis-undecaprenyl diphosphate + H(+) [RHEA:23708]
Member: UDP-N-acetylmuramoyl-tripeptide--D-alanyl-D-alanine ligase (EC 6.3.2.10). Genes: murF (ABW22_08145, A0A106BPH7)
  D-alanyl-D-alanine + UDP-N-acetyl-alpha-D-muramoyl-L-alanyl-gamma-D-glutamyl-meso-2,6-diaminopimelate + ATP = UDP-N-acetyl-alpha-D-muramoyl-L-alanyl-gamma-D-glutamyl-meso-2,6-diaminopimeloyl-D-alanyl-D-alanine + ADP + phosphate + H(+) [RHEA:28374]
Member: phospho-N-acetylmuramoyl-pentapeptide-transferase (EC 2.7.8.13). Genes: mraY (ABW22_08140, A0A106BPQ8)
  UDP-N-acetyl-alpha-D-muramoyl-L-alanyl-gamma-D-glutamyl-meso-2,6-diaminopimeloyl-D-alanyl-D-alanine + di-trans,octa-cis-undecaprenyl phosphate = di-trans,octa-cis-undecaprenyl diphospho-N-acetyl-alpha-D-muramoyl-L-alanyl-D-glutamyl-meso-2,6-diaminopimeloyl-D-alanyl-D-alanine + UMP [RHEA:28386]
Member: undecaprenyldiphospho-muramoylpentapeptide beta-N-acetylglucosaminyltransferase (EC 2.4.1.227). Genes: murG (ABW22_08125, A0A125BCQ6)
  di-trans,octa-cis-undecaprenyl diphospho-N-acetyl-alpha-D-muramoyl-L-alanyl-D-glutamyl-meso-2,6-diaminopimeloyl-D-alanyl-D-alanine + UDP-N-acetyl-alpha-D-glucosamine = di-trans,octa-cis-undecaprenyl diphospho-[N-acetyl-alpha-D-glucosaminyl-(1->4)]-N-acetyl-alpha-D-muramoyl-L-alanyl-D-glutamyl-meso-2,6-diaminopimeloyl-D-alanyl-D-alanine + UDP + H(+) [RHEA:31227]
Other members. Genes: ABW22_13890 (A0A106BJ84), ABW22_10950 (A0A106BM40), ftsI (ABW22_08155, A0A106BPI6), mrdA (ABW22_06180, A0A106BQX3), ABW22_06195 (A0A106BQY1), ABW22_03690 (A0A106BSK2), murJ (ABW22_09445, A0A119CVU7)
